FAD biosynthesis in Clostridium frigidicarnis

Class: Cofactor biosynthesis. Proteins placed by automatic annotation (unreviewed entries).

Sub-pathway: FAD from FMN
Step 1 of 1: FAD synthase (EC 2.7.7.2); riboflavin kinase (EC 2.7.1.26). Genes: SAMN04488528_1005183 (A0A1I0WLD6)
  FMN + ATP + H(+) = FAD + diphosphate [RHEA:17237]
  riboflavin + ATP = FMN + ADP + H(+) [RHEA:14357]
